coenzyme A biosynthesis I (prokaryotic)

Organism: Nelumbo nucifera
Source: SacredlotusCyc enzyme list, placed on PMN pathways by enzyme name (computationally predicted pathway/genome database)

Reactions in order:
1. (R)-4'-phosphopantothenate + L-cysteine + CTP => (R)-4'-phosphopantothenoyl-L-cysteine + diphosphate + CMP + H+ (EC 6.3.2.5; P-PANTOCYSLIG-RXN)
   enzyme: phosphopantothenoylcysteine synthetase, encoded by LOC104589311
2. H+ + (R)-4'-phosphopantothenoyl-L-cysteine => 4'-phosphopantetheine + CO2 (EC 4.1.1.36; P-PANTOCYSDECARB-RXN)
   enzyme: 4'-phosphopantothenoylcysteine decarboxylase, encoded by LOC104600044
3. H+ + 4'-phosphopantetheine + ATP => 3'-dephospho-CoA + diphosphate (EC 2.7.7.3; PANTEPADENYLYLTRAN-RXN)
   enzyme: pantetheine-phosphate adenylyltransferase, encoded by LOC104610970, LOC104613296
4. 3'-dephospho-CoA + ATP => coenzyme A + ADP + H+ (EC 2.7.1.24; DEPHOSPHOCOAKIN-RXN)
   enzyme: dephospho-CoA kinase, encoded by LOC104606123

Genes (5): LOC104589311, LOC104600044, LOC104610970, LOC104613296, LOC104606123

Identifier: COA-PWY
Synonyms: CoA biosynthesis
Pathway class: Coenzyme A Biosynthesis
Linked pathways: (R)-4'-phosphopantothenate -> phosphopantothenate biosynthesis I; 3'-dephospho-CoA -> citrate lyase activation
Evidence in the reference record: experimental

Summary (from the reference record of this pathway):
General background: Coenzyme A (CoA) is a cofactor of ubiquitous occurrence in plants, bacteria and animals needed in a large number of enzymatic reactions central to intermediary metabolism, including the oxidation of fatty acids, carbohydrates, and amino acids. Coenzyme A is the common acyl carrier in prokaryotic and eukaryotic cells required for a multitude of reactions for both biosynthetic and degradative pathways amongst others forming derivatives that are key intermediates in energy metabolism [PMID 16415216]. The biosynthesis of CoA is of equal importance with regard to its recognition as a target for antibacterial drug discovery and to the association of human neurodegenerative disorder with mutations in pantothenate kinase [PMID 15893380]. About the pathway: The biosynthesis of CoA is carried out from pantothenate in five enzymatic steps. All of the enzymes involved have been recently identified in Arabidopsis thaliana and the metabolic sequence confirmed in vitro by combining the recombinant enzymes [PMID 12860978]. Pantothenate kinase, the enzyme catalyzing the first step, phosphorylates 4'-phosphopantothenate to 4'-phosphopantothenate followed by the addition of cysteine resulting in the formation of (R)-4'-phospho-N-pantothenoylcysteine (PPC). PPC is decarboxylated in the next reaction to 4'-phosphopantetheine and then in two successive reactions converted to CoA by the enzymatic action of 4'-phosphopantetheine adenylyltransferase and dephospho-CoA kinase [PMID 12860978] [PMID 12614618]. The reactions in the biosynthetic route towards CoA parallel the reaction sequence obtained in bacteria but differ regarding the functionality of the involved enzymes. In plants every step is catalyzed by single monofunctional enzymes, whereas in bacteria and mammals bifunctional enzymes are employed [PMID 16415216].
